Protein homeostasis > ubiquitin-proteasome system > ubiquitin-fold protein conjugation > Cullin-based ubiquitylation complexes > CUL3-BTB E3 ubiquitin ligase complexes > BTB/POZ substrate adaptor activities > substate adaptor (FBL)
Aquilegia oxysepala, MapMan bin assignment (PLAZA 5.0)

Identifier: 19.2.2.8.2.2.3
Parent bin: Protein homeostasis > ubiquitin-proteasome system > ubiquitin-fold protein conjugation > Cullin-based ubiquitylation complexes > CUL3-BTB E3 ubiquitin ligase complexes > BTB/POZ substrate adaptor activities

Genes assigned to this bin (1):
- Aqoxy2G01352
